Gluconeogenesis in Orthonyx spaldingii

Class: Carbohydrate biosynthesis. Proteins placed by automatic annotation (unreviewed entries).

Member: phosphoenolpyruvate carboxykinase (GTP) (EC 4.1.1.32). Genes: Pck1 (ORTSPA_R12098, A0A7K8GM24)
  oxaloacetate + GTP = phosphoenolpyruvate + GDP + CO2 [RHEA:10388]
  L-seryl-[protein] + GTP = O-phospho-L-seryl-[protein] + GDP + H(+) [RHEA:64020]
Member: fructose-bisphosphatase (EC 3.1.3.11). Genes: Fbp1 (ORTSPA_R14159, A0A7K8GAM9), Fbp2 (ORTSPA_R14160, A0A7K8GCT3)
  beta-D-fructose 1,6-bisphosphate + H2O = beta-D-fructose 6-phosphate + phosphate [RHEA:11064]
Member: glucose-6-phosphatase (EC 3.1.3.9). Genes: G6pc2 (ORTSPA_R00897, A0A7K8GIW3), G6pc (ORTSPA_R04525, A0A7K8GM99)
  D-glucose 6-phosphate + H2O = D-glucose + phosphate [RHEA:16689]
Member: triose-phosphate isomerase (EC 5.3.1.1); methylglyoxal synthase (EC 4.2.3.3). Genes: Tpi1 (ORTSPA_R02927, A0A7K8GZ69)
  D-glyceraldehyde 3-phosphate = dihydroxyacetone phosphate [RHEA:18585]
  dihydroxyacetone phosphate = methylglyoxal + phosphate [RHEA:17937]
